Path2Models BMID000000141823: Caprolactam degradation
Organism: Uncinocarpus reesii (strain UAMH 1704)
2 reactions and 2 genes.
The model assigns no subsystems; reactions are grouped by the KEGG pathway of their KEGG reaction, so a group may be only a fragment of its pathway. Arrows are two-way because the pipeline did not curate directions.

- H(+) + NADH(2-) + 3-oxoadipyl-CoA(5-) ⇌ 3-hydroxyadipyl-CoA + NAD(+) in the intracellular. (S)-3-hydroxyacyl-CoA:NAD+ oxidoreductase (EC 1.1.1.157, 1.1.1.35), encoded by UREG_02628. KEGG R06941.
- H2O + 2,3-didehydroadipoyl-CoA ⇌ 3-hydroxyadipyl-CoA in the intracellular. (3S)-3-hydroxyacyl-CoA hydro-lyase (EC 4.2.1.17), encoded by UREG_01583. KEGG R06942.

Genes: UREG_02628, UREG_01583